Organism: Hyphomonas neptunium ATCC 15444. Proteins placed by automatic annotation (unreviewed entries).

Sub-pathway: (S)-dihydroorotate from bicarbonate
Step 1 of 3: carbamoyl-phosphate synthase (glutamine-hydrolyzing) (EC 6.3.5.5); carbamoyl-phosphate synthase (ammonia) (EC 6.3.4.16). Genes: carB (HNE_0644, Q0C4H0)
  hydrogencarbonate + L-glutamine + 2 ATP + H2O = carbamoyl phosphate + L-glutamate + 2 ADP + phosphate + 2 H(+) [RHEA:18633]
  hydrogencarbonate + NH4(+) + 2 ATP = carbamoyl phosphate + 2 ADP + phosphate + 2 H(+) [RHEA:18029]

Sub-pathway: orotate from (S)-dihydroorotate (quinone route)
Step 1 of 1: dihydroorotate dehydrogenase (quinone) (EC 1.3.5.2). Genes: pyrD (HNE_3488, Q0BWI4)
  (S)-dihydroorotate + a quinone = orotate + a quinol [RHEA:30187]

Sub-pathway: UMP from orotate
Step 2 of 2: orotidine-5'-phosphate decarboxylase (EC 4.1.1.23). Genes: pyrF (HNE_0128, Q0C5Y1)
  orotidine 5'-phosphate + H(+) = UMP + CO2 [RHEA:11596]

Pathway: UMP biosynthesis via de novo pathway (pyrimidine metabolism) in Hyphomonas neptunium ATCC 15444.
